A KEGG organism pathway
Organism: Pseudomonas tructae (Prokaryotes > Bacteria > other Gammaproteobacteria > Pseudomonas)
Genes are placed on KEGG's reference pathway by orthology. The organism may not use every step.

[Reactions]
- D-Glucose 1-phosphate => dTDP-glucose. dTTP + D-Glucose 1-phosphate <=> Diphosphate + dTDP-glucose (R02328, EC 2.7.7.24). Catalysed by glucose-1-phosphate thymidylyltransferase: rfbA (EXN22_00015).
- dTDP-glucose => dTDP-4-oxo-6-deoxy-D-glucose. dTDP-glucose <=> dTDP-4-oxo-6-deoxy-D-glucose + H2O (R06513, EC 4.2.1.46). Catalysed by dTDP-glucose 4,6-dehydratase: rfbB (EXN22_00010), EXN22_02355.

[Compounds on the reference map, across all species]
D-Glucose 1-phosphate; dTDP-glucose; dTDP-4-amino-4,6-dideoxy-D-glucose; Acarbose; dTDP-4-oxo-6-deoxy-D-glucose; Validamycin A; 2-epi-5-epi-Valiolone; 2-epi-5-epi-Valiolone 7-phosphate; 5-epi-Valiolone 7-phosphate; 5-epi-Valiolone; 2-Keto-5-epi-valiolone; Valienone; Valienone 7-phosphate; Salbostatin; Cetoniacytone A; Validoxylamine A; alpha-D-Sedoheptulopyranose 7-phosphate; Acarbose 7IV-phosphate; 5-epi-Valiolol 7-phosphate; 1-epi-Valienol 7-phosphate; 1,7-Diphospho-1-epi-valienol; NDP-1-epi-valienol 7-phosphate; dTDP-acarviose-7-phosphate; 1-epi-Valienol 1-phosphate; NDP-1-epi-valienol; Salbostatin 6'-phosphate; Validamine 7-phosphate; Validone 7-phosphate; Validoxylamine A 7'-phosphate; 2-Amino-5-epi-valiolone; 2-Aminovalienone; Cetoniacytone B; Validamycin B; Valienol 1-phosphate; GDP-valienol; Valienol 7-phosphate

Name of this pathway: Acarbose and validamycin biosynthesis - Pseudomonas tructae
KEGG pathway ptk00525
Class: Metabolism > Biosynthesis of other secondary metabolites

[Related pathways]
- Pentose phosphate pathway; Amino sugar and nucleotide sugar metabolism
